# RPS6KA2
Organism: Homo sapiens
Evidence: text mining, prediction, high-throughput screens or automatic expansion of pathway diagrams; not curated as such by hand
Identifier: Q15349
Protein name: Ribosomal protein S6 kinase alpha-2

Text-mined or predicted regulation:
- RPS6KB1 (Ribosomal protein S6 kinase beta-1) acts on RPS6KA2 [NetworKIN; PMID 17570479]
- Signalling regulators without a cited paper, each acts on RPS6KA2: RPS6KA6 [Reactome]
- E2F4 (Transcription factor E2F4) regulates transcription of RPS6KA2 [HTRIdb, PAZAR, DoRothEA confidence D; PMID 17531812]
- Transcription factors without a cited paper, each regulates transcription of RPS6KA2: ARNT, ATF1, BACH1, BACH2, BCL6, BHLHE22, BHLHE40, BMAL1, CBX2, CEBPG, CLOCK, E2F6, EBF1, ELF1, ERG, ESR2, FLI1, FOSL1, GRHL2, HIF1A, HSF1, KLF4, KLF6, KLF9, LYL1, MAFF, MAFG, MAFK, MBD2, MEIS1, MXI1, MYB, MYCN, MYOD1, NFE2, NFKB1, NR3C1, PAX5, PGR, POU2F2, POU5F1, RARA, REST, RUNX1, RUNX2, RUNX3, SETDB1, SIX2, SMAD3, SNAI2, SOX11, SPIB, STAT3, TCF12, TCF3, TEAD4, TERF1, TWIST1, USF1, XBP1, ZEB1, ZNF143, ZNF750 [ReMap, DoRothEA confidence D]; CEBPA, E2F1, ESR1, FOS, FOXA1, FOXP1, GATA3, HNF4A, TFAP2C [PAZAR, DoRothEA confidence D]; CTCF, EGR1, ETS1, GATA2, MITF, PRDM14, SPI1, TAL1, ZNF263 [PAZAR, ReMap, DoRothEA confidence B]; MAX, PBX3 [JASPAR, ReMap, DoRothEA confidence C]; STAT1 [JASPAR, PAZAR, DoRothEA confidence C]
- Phosphorylation at Ser106 by NEK2 [PhosphoNetworks]; PIM2 [PhosphoNetworks]; PRKAA2 [PhosphoNetworks]; PRKG1 [PhosphoNetworks]; SRPK2 [PhosphoNetworks]
- Phosphorylation at Tyr217 by MAP2K2 [PhosphoNetworks]; TESK2 [PhosphoNetworks]
- Phosphorylation at Ser218 by PRKG1 [PhosphoNetworks]; ACVR1 [PhosphoNetworks]; HIPK1 [PhosphoNetworks]; MAP3K14 [PhosphoNetworks]; PRKCZ [PhosphoNetworks]; WNK1 [PhosphoNetworks]
- Phosphorylation at Thr222 by HIPK4 [PhosphoNetworks]
- Phosphorylation at Thr356 by CDK5 [PhosphoNetworks]; CDKL5 [PhosphoNetworks]
- Phosphorylation at Ser360 by CDK5 [PhosphoNetworks]; CDKL5 [PhosphoNetworks]
- Phosphorylation at Ser377 by RPS6KB1 [KEA; PMID 17570479]; RPS6KA2 [Reactome]; PRKCZ [PhosphoNetworks]; RPS6KA3 [Reactome]; RPS6KA1 [Reactome]; RPS6KA6 [Reactome]
- Phosphorylation at Thr471 by ACVR1 [PhosphoNetworks]
- Phosphorylation at Ser544 by PRKG1 [PhosphoNetworks]; PLK1 [PhosphoNetworks]; TGFBR2 [PhosphoNetworks]
- Phosphorylation at Ser546 by PIM2 [PhosphoNetworks]; SRPK2 [PhosphoNetworks]; HIPK4 [PhosphoNetworks]
- Phosphorylation at Thr570 by WNK1 [PhosphoNetworks]; CDK5 [PhosphoNetworks]; CDKL5 [PhosphoNetworks]
- Phosphorylation at Tyr573 by MAP2K2 [PhosphoNetworks]; TESK2 [PhosphoNetworks]
- Phosphorylation at Ser730 by PRKG1 [PhosphoNetworks]